Pyridoxal 5'-phosphate salvage in Stackebrandtia albiflava

Class: Cofactor metabolism. Proteins placed by automatic annotation (unreviewed entries).

Sub-pathway: pyridoxal 5'-phosphate from pyridoxine 5'-phosphate
Step 1 of 1: pyridoxal 5'-phosphate synthase (EC 1.4.3.5). Genes: pdxH (LX16_5146, A0A562ULC2)
  pyridoxine 5'-phosphate + O2 = pyridoxal 5'-phosphate + H2O2 [RHEA:15149]
  pyridoxamine 5'-phosphate + O2 + H2O = pyridoxal 5'-phosphate + H2O2 + NH4(+) [RHEA:15817]
